Protein biosynthesis > ribosome biogenesis > rRNA biosynthesis > post-transcriptional rRNA modification > methylation > C/D small nucleolar ribonucleoprotein (snoRNP) rRNA methylation complex > snoRNP scaffold component Nop58
Chara braunii, MapMan bin assignment (PLAZA 5.0)

Identifier: 17.1.1.2.1.5.3
Parent bin: Protein biosynthesis > ribosome biogenesis > rRNA biosynthesis > post-transcriptional rRNA modification > methylation > C/D small nucleolar ribonucleoprotein (snoRNP) rRNA methylation complex

Genes assigned to this bin (1):
- CBR_g49712
